Pentose phosphate pathway in Arachnia propionica

Class: Carbohydrate degradation. Proteins placed by automatic annotation (unreviewed entries).

Sub-pathway: D-ribulose 5-phosphate from D-glucose 6-phosphate (oxidative stage)
Step 1 of 3: glucose-6-phosphate dehydrogenase (NADP(+)) (EC 1.1.1.49); glucose-6-phosphate dehydrogenase [NAD(P)(+)] (EC 1.1.1.363). Genes: zwf (NCTC12967_01025, A0A448MX50)
  D-glucose 6-phosphate + NADP(+) = 6-phospho-D-glucono-1,5-lactone + NADPH + H(+) [RHEA:15841]
Step 2 of 3: 6-phosphogluconolactonase (EC 3.1.1.31). Genes: pgl (NCTC12967_01023, A0A3N4CXR7)
  6-phospho-D-glucono-1,5-lactone + H2O = 6-phospho-D-gluconate + H(+) [RHEA:12556]
Step 3 of 3: phosphogluconate dehydrogenase (NADP(+)-dependent, decarboxylating) (EC 1.1.1.44). Genes: gnd (NCTC12967_01822, A0A448MZI7)
  6-phospho-D-gluconate + NADP(+) = D-ribulose 5-phosphate + CO2 + NADPH [RHEA:10116]
